Histidine metabolism in Salinihabitans flavidus DSM 27842
Subsystem of EMBL GEMs Salinihabitans flavidus DSM 27842, a genome-scale metabolic model of Salinihabitans flavidus DSM 27842. It holds 15 reactions and 17 genes.
The model file names no subsystems; reactions are grouped by the subsystem or pathway that their identifiers have in BiGG, VMH, KEGG or MetaCyc, so a group may be only a fragment of its pathway.

1. Phosphoribosylpyrophosphate synthetase, EC 2.7.6.1
   ATP + Alpha-D-Ribose 5-phosphate ⇌ AMP + H+ + 5-Phospho-alpha-D-ribose 1-diphosphate  (cytosol)
   Genes: WP_093118369.1

2. ATP phosphoribosyltransferase, EC 2.4.2.17
   ATP + 5-Phospho-alpha-D-ribose 1-diphosphate → Diphosphate + 1-(5-Phosphoribosyl)-ATP  (cytosol)
   Genes: WP_093116291.1

3. Phosphoribosyl-ATP pyrophosphatase, EC 3.6.1.31
   H2O + 1-(5-Phosphoribosyl)-ATP → H+ + Diphosphate + 1-(5-Phosphoribosyl)-AMP  (cytosol)
   Genes: WP_093114705.1 or WP_093115678.1

4. Phosphoribosyl-AMP cyclohydrolase, EC 3.5.4.19
   H2O + 1-(5-Phosphoribosyl)-AMP → 1-(5-Phosphoribosyl)-5-[(5-phosphoribosylamino)methylideneamino]imidazole-4-carboxamide  (cytosol)
   Genes: WP_093115678.1

5. 1-(5-phosphoribosyl)-5-[(5-phosphoribosylamino)methylideneamino)imidazole-4-carboxamide isomerase, EC 5.3.1.16
   1-(5-Phosphoribosyl)-5-[(5-phosphoribosylamino)methylideneamino]imidazole-4-carboxamide ⇌ 5-[(5-phospho-1-deoxyribulos-1-ylamino)methylideneamino]-1-(5-phosphoribosyl)imidazole-4-carboxamide  (cytosol)
   Genes: WP_093114703.1 or WP_093116856.1

6. Imidazole-glycerol-3-phosphate synthase, EC 4.1.3.-
   L-Glutamine + 5-[(5-phospho-1-deoxyribulos-1-ylamino)methylideneamino]-1-(5-phosphoribosyl)imidazole-4-carboxamide → 5-Amino-1-(5-Phospho-D-ribosyl)imidazole-4-carboxamide + D-erythro-1-(Imidazol-4-yl)glycerol 3-phosphate + L-Glutamate + H+  (cytosol)
   Genes: WP_093114704.1 and WP_093119231.1

7. Imidazoleglycerol-phosphate dehydratase, EC 4.2.1.19
   D-erythro-1-(Imidazol-4-yl)glycerol 3-phosphate → H2O + 3-(Imidazol-4-yl)-2-oxopropyl phosphate  (cytosol)
   Genes: WP_093119232.1

8. Histidinol-phosphate transaminase, EC 2.6.1.9
   L-Glutamate + 3-(Imidazol-4-yl)-2-oxopropyl phosphate → 2-Oxoglutarate + L-Histidinol phosphate  (cytosol)
   Genes: WP_093118401.1

9. Histidinol-phosphatase, EC 3.1.3.15
   H2O + L-Histidinol phosphate → L-Histidinol + Phosphate  (cytosol)
   Genes: WP_093119174.1

10. Histidinol dehydrogenase, EC 1.1.1.23
   H2O + L-Histidinol + 2 NAD+ → 3 H+ + L-Histidine + 2 NADH  (cytosol)
   Genes: WP_093119158.1

11. Histidase r, EC 4.3.1.3
   L-Histidine → Ammonium + Urocanate  (cytosol)
   Genes: WP_093118099.1

12. Urocanase, EC 4.2.1.49
   H2O + Urocanate → 4-Imidazolone-5-propanoate  (cytosol)
   Genes: WP_093118065.1

13. Imidazolonepropionase, EC 3.5.2.7
   H2O + 4-Imidazolone-5-propanoate → H+ + N-Formimidoyl-L-glutamate  (cytosol)
   Genes: WP_093118069.1

14. FORGLUIH, EC 3.5.3.13
   2 H+ + H2O + N-Formimidoyl-L-glutamate → Ammonia + N-Formyl-L-glutamate  (cytosol)
   Genes: WP_093118071.1

15. N-Formyl-L-glutamate amidohydrolase, EC 3.5.1.68
   H2O + N-Formyl-L-glutamate → Formate + L-Glutamate + 2 H+  (cytosol)
   Genes: WP_093118067.1

Genes: WP_093116291.1, WP_093118071.1, WP_093118099.1, WP_093119158.1, WP_093119174.1, WP_093118401.1, WP_093114704.1, WP_093119231.1, WP_093119232.1, WP_093118069.1, WP_093118067.1, WP_093115678.1, WP_093114705.1, WP_093114703.1, WP_093116856.1, WP_093118369.1, WP_093118065.1